MapMan bin: Cell cycle organisation > cell cycle control > cyclin-dependent regulation > cyclin-dependent protein kinase complex > scaffolding component CKS
Species: Secale cereale
Database: MapMan bin assignment (PLAZA 5.0)
Identifier: 13.1.1.2.8
Parent bin: Cell cycle organisation > cell cycle control > cyclin-dependent regulation > cyclin-dependent protein kinase complex

Genes assigned to this bin (2):
- GWHGASIY006021
- GWHGASIY037644
